A KEGG organism pathway
Organism: Amycolatopsis bartoniae (Prokaryotes > Bacteria > Actinomycetota > Amycolatopsis)
The steps and any description are KEGG's general ones. This genome's genes are matched to them by orthology.

## Reaction sequence 1 (genes listed for only part of it)
Step 1: Catechol => cis,cis-Muconate. Catechol + Oxygen <=> cis,cis-Muconate (R00817, EC 1.13.11.1). Catalysed by catechol 1,2-dioxygenase: AMYBAR_003128.
Step 2: cis,cis-Muconate <=> (S)-5-Oxo-2,5-dihydrofuran-2-acetate. Reaction R06989. No gene is listed for this step.
Step 3: (S)-5-Oxo-2,5-dihydrofuran-2-acetate <=> 2-Oxo-2,3-dihydrofuran-5-acetate (R06990, EC 5.3.3.4). Catalysed by muconolactone D-isomerase: AMYBAR_005487.
Step 4: 2-Oxo-2,3-dihydrofuran-5-acetate => 3-Oxoadipate. 2-Oxo-2,3-dihydrofuran-5-acetate + H2O <=> 3-Oxoadipate (R02991, EC 3.1.1.24). Catalysed by 3-oxoadipate enol-lactonase: pcaD (AMYBAR_006015).

## Further reactions
* 2-Hydroxycyclohexane-1-carbonyl-CoA => 2-Oxocyclohexane-1-carbonyl-CoA. 2-Hydroxycyclohexane-1-carbonyl-CoA + NAD+ <=> 2-Oxocyclohexane-1-carbonyl-CoA + NADH + H+ (R05582, EC 1.1.1.-). Catalysed by 2-hydroxycyclohexanecarboxyl-CoA dehydrogenase: AMYBAR_000378.
* Cyclohexane-1-carboxylate => trans-4-Hydroxycyclohexanecarboxylate. Cyclohexane-1-carboxylate + 2 Reduced ferredoxin + Oxygen + 2 H+ <=> trans-4-Hydroxycyclohexanecarboxylate + 2 Oxidized ferredoxin + H2O (R13327, EC 1.14.15.40). Catalysed by 3-phenylpropionate/trans-cinnamate dioxygenase ferredoxin reductase component: AMYBAR_005190, AMYBAR_005986.
* 2-Hydroxy-2,4-pentadienoate => 4-Hydroxy-2-oxopentanoate. 2-Hydroxy-2,4-pentadienoate + H2O <=> 4-Hydroxy-2-oxopentanoate (R02601, EC 4.2.1.80). Catalysed by 2-keto-4-pentenoate hydratase: AMYBAR_003321, AMYBAR_004109, AMYBAR_006043.
* 4-Hydroxy-2-oxopentanoate => Acetaldehyde + Pyruvate. Acetaldehyde + Pyruvate <=> 4-Hydroxy-2-oxopentanoate (R00750, EC 4.1.3.39). Catalysed by 4-hydroxy 2-oxovalerate aldolase: dmpG (AMYBAR_002778), dmpG (AMYBAR_003319).
* Acetaldehyde <=> Acetyl-CoA. Acetaldehyde + CoA + NAD+ <=> Acetyl-CoA + NADH + H+ (R00228, EC 1.2.1.10). Catalysed by acetaldehyde dehydrogenase: AMYBAR_002777, AMYBAR_003320.
* 2-Hydroxymuconate <=> gamma-Oxalocrotonate (R03966, EC 5.3.2.6). Catalysed by 4-oxalocrotonate tautomerase: AMYBAR_000880.
* Benzene-1,2,4-triol => 3-Hydroxy-cis,cis-muconate. Benzene-1,2,4-triol + Oxygen <=> 3-Hydroxy-cis,cis-muconate (R04061, EC 1.13.11.37). Catalysed by hydroxyquinol 1,2-dioxygenase: AMYBAR_002392, AMYBAR_003791, AMYBAR_003795, AMYBAR_003934.
* 2-Maleylacetate => 3-Oxoadipate. 3-Oxoadipate + NAD+ <=> 2-Maleylacetate + NADH + H+ (R02988, EC 1.3.1.32). Catalysed by maleylacetate reductase: AMYBAR_002391, AMYBAR_003790, AMYBAR_003796, AMYBAR_003935.
* 3-Oxoadipyl-CoA => Succinyl-CoA + Acetyl-CoA. Succinyl-CoA + Acetyl-CoA <=> CoA + 3-Oxoadipyl-CoA (R00829, EC 2.3.1.16). Catalysed by acetyl-CoA acyltransferase: AMYBAR_003732, AMYBAR_004653, AMYBAR_005462, AMYBAR_005534, AMYBAR_005551.
* 2-Maleylacetate => 3-Oxoadipate. 3-Oxoadipate + NADP+ <=> 2-Maleylacetate + NADPH + H+ (R02989, EC 1.3.1.32). Catalysed by maleylacetate reductase: AMYBAR_002391, AMYBAR_003790, AMYBAR_003796, AMYBAR_003935.
* 3,4-Dihydroxybenzoate => 3-Carboxy-cis,cis-muconate. 3,4-Dihydroxybenzoate + Oxygen <=> 3-Carboxy-cis,cis-muconate (R01631, EC 1.13.11.3). Catalysed by protocatechuate 3,4-dioxygenase, alpha subunit: pcaG (AMYBAR_006017); protocatechuate 3,4-dioxygenase, beta subunit: pcaH (AMYBAR_006018).
* 3-Carboxy-cis,cis-muconate => 2-Carboxy-2,5-dihydro-5-oxofuran-2-acetate. 2-Carboxy-2,5-dihydro-5-oxofuran-2-acetate <=> 3-Carboxy-cis,cis-muconate (R03307, EC 5.5.1.2). Catalysed by 3-carboxy-cis,cis-muconate cycloisomerase: AMYBAR_006016.
* 2-Carboxy-2,5-dihydro-5-oxofuran-2-acetate <=> 2-Oxo-2,3-dihydrofuran-5-acetate. 2-Carboxy-2,5-dihydro-5-oxofuran-2-acetate <=> 2-Oxo-2,3-dihydrofuran-5-acetate + CO2 (R03470, EC 4.1.1.44). Catalysed by 4-carboxymuconolactone decarboxylase: AMYBAR_001157, AMYBAR_001258, pcaC (AMYBAR_006014).
* 3,4-Dihydroxybenzoate => 4-Carboxy-2-hydroxymuconate semialdehyde. 3,4-Dihydroxybenzoate + Oxygen <=> 4-Carboxy-2-hydroxymuconate semialdehyde (R01632, EC 1.13.11.8). Catalysed by protocatechuate 4,5-dioxygenase, alpha chain: AMYBAR_001161; protocatechuate 4,5-dioxygenase, beta chain: AMYBAR_002585.
* Parapyruvate => Pyruvate. Parapyruvate <=> 2 Pyruvate (R00008, EC 4.1.3.17). Catalysed by 4-hydroxy-4-methyl-2-oxoglutarate aldolase: AMYBAR_001991, AMYBAR_006228.
* 4-Hydroxybenzoate <=> 3,4-Dihydroxybenzoate. 4-Hydroxybenzoate + Oxygen + NADPH + H+ <=> 3,4-Dihydroxybenzoate + NADP+ + H2O (R01298, EC 1.14.13.2). Catalysed by p-hydroxybenzoate 3-monooxygenase: AMYBAR_001880, AMYBAR_004802, AMYBAR_004855.
* Benzoyl-CoA => 2,3-Epoxy-2,3-dihydrobenzoyl-CoA. Benzoyl-CoA + NADPH + H+ + Oxygen <=> 2,3-Epoxy-2,3-dihydrobenzoyl-CoA + NADP+ + H2O (R09555, EC 1.14.13.208). Catalysed by benzoyl-CoA 2,3-epoxidase subunit B: boxB (AMYBAR_006844).
* 2,3-Epoxy-2,3-dihydrobenzoyl-CoA => 3,4-Didehydroadipyl-CoA semialdehyde. 2,3-Epoxy-2,3-dihydrobenzoyl-CoA + 2 H2O <=> 3,4-Didehydroadipyl-CoA semialdehyde + Formate (R09556, EC 4.1.2.44). Catalysed by benzoyl-CoA-dihydrodiol lyase: boxC (AMYBAR_006845).
* 3-Hydroxypimeloyl-CoA => 3-Oxopimeloyl-CoA. 3-Hydroxypimeloyl-CoA + NAD+ <=> 3-Oxopimeloyl-CoA + NADH + H+ (R05305, EC 1.1.1.35). Catalysed by 3-hydroxyacyl-CoA dehydrogenase / enoyl-CoA hydratase / 3-hydroxybutyryl-CoA epimerase: AMYBAR_006279.
* 3-Oxopimeloyl-CoA => Glutaryl-CoA. 3-Oxopimeloyl-CoA + CoA <=> Glutaryl-CoA + Acetyl-CoA (R05586, EC 2.3.1.16). Catalysed by acetyl-CoA acyltransferase: AMYBAR_003732, AMYBAR_004653, AMYBAR_005462, AMYBAR_005534, AMYBAR_005551.
* Glutaryl-CoA => Crotonoyl-CoA. Glutaryl-CoA + Electron-transferring flavoprotein <=> Crotonoyl-CoA + Reduced electron-transferring flavoprotein + CO2 (R02488, EC 1.3.8.6). Catalysed by glutaryl-CoA dehydrogenase: AMYBAR_001737, AMYBAR_002991, AMYBAR_006660.
* Crotonoyl-CoA => (S)-3-Hydroxybutanoyl-CoA. (S)-3-Hydroxybutanoyl-CoA <=> Crotonoyl-CoA + H2O (R03026, EC 4.2.1.17). Catalysed by enoyl-CoA hydratase: AMYBAR_000491, AMYBAR_002435, AMYBAR_003969, AMYBAR_004037, AMYBAR_004659, AMYBAR_004668, AMYBAR_006134; 3-hydroxyacyl-CoA dehydrogenase / enoyl-CoA hydratase / 3-hydroxybutyryl-CoA epimerase: AMYBAR_006279.
* (S)-3-Hydroxybutanoyl-CoA => Acetoacetyl-CoA. (S)-3-Hydroxybutanoyl-CoA + NADP+ <=> Acetoacetyl-CoA + NADPH + H+ (R01976, EC 1.1.1.157). Catalysed by 3-hydroxybutyryl-CoA dehydrogenase: AMYBAR_003730, AMYBAR_004663, AMYBAR_007246.
* Acetoacetyl-CoA => Acetyl-CoA. 2 Acetyl-CoA <=> CoA + Acetoacetyl-CoA (R00238, EC 2.3.1.16, 2.3.1.9). Catalysed by acetyl-CoA C-acetyltransferase: AMYBAR_003878, AMYBAR_003941, AMYBAR_003954, AMYBAR_004051, AMYBAR_004092, AMYBAR_004664, AMYBAR_005532, AMYBAR_006157, AMYBAR_006280, AMYBAR_006440, AMYBAR_007291; acetyl-CoA acyltransferase: AMYBAR_003732, AMYBAR_004653, AMYBAR_005462, AMYBAR_005534, AMYBAR_005551.
* 4-Methoxybenzoate => 4-Hydroxybenzoate. 4-Methoxybenzoate + Reduced acceptor + Oxygen <=> 4-Hydroxybenzoate + Formaldehyde + Acceptor + H2O (R01306, EC 1.14.99.15). Catalysed by 4-methoxybenzoate monooxygenase (O-demethylating): AMYBAR_002555.
* 2-Pyrone-4,6-dicarboxylate => (1E)-4-Oxobut-1-ene-1,2,4-tricarboxylate. 2-Pyrone-4,6-dicarboxylate + H2O <=> (1E)-4-Oxobut-1-ene-1,2,4-tricarboxylate (R04277, EC 3.1.1.57). Catalysed by 2-pyrone-4,6-dicarboxylate lactonase: AMYBAR_001329, AMYBAR_003142, AMYBAR_003806.
* (1E)-4-Oxobut-1-ene-1,2,4-tricarboxylate => 4-Carboxy-4-hydroxy-2-oxoadipate. 4-Carboxy-4-hydroxy-2-oxoadipate <=> (1E)-4-Oxobut-1-ene-1,2,4-tricarboxylate + H2O (R04478, EC 4.2.1.83). Catalysed by 4-oxalmesaconate hydratase: AMYBAR_003143, AMYBAR_004830.
* 4-Carboxy-4-hydroxy-2-oxoadipate <=> Oxaloacetate + Pyruvate (R00350, EC 4.1.3.17). Catalysed by 4-hydroxy-4-methyl-2-oxoglutarate aldolase: AMYBAR_001991, AMYBAR_006228.
* (1E)-4-Oxobut-1-ene-1,2,4-tricarboxylate <=> (1E,3E)-4-Hydroxybuta-1,3-diene-1,2,4-tricarboxylate (R07839, EC 5.3.2.8). Catalysed by 4-oxalomesaconate tautomerase: AMYBAR_006227.

The pathway described above: Benzoate degradation - Amycolatopsis bartoniae
KEGG pathway abar00362
Class: Metabolism > Xenobiotics biodegradation and metabolism
